Base excision repair - Paenibacillus mucilaginosus KNP414
KEGG pathway pms03410
Organism: Paenibacillus mucilaginosus KNP414 (Prokaryotes > Bacteria > Bacilli > Paenibacillus)
The steps and any description are KEGG's general ones. This genome's genes are matched to them by orthology.
Class: Genetic Information Processing > Replication and repair

Base excision repair (BER) is the predominant DNA damage repair pathway for the processing of small base lesions, derived from oxidation and alkylation damages. BER is normally defined as DNA repair initiated by lesion-specific DNA glycosylases and completed by either of the two sub-pathways: short-patch BER where only one nucleotide is replaced and long-patch BER where 2-13 nucleotides are replaced. Each sub-pathway of BER relies on the formation of protein complexes that assemble at the site of the DNA lesion and facilitate repair in a coordinated fashion. This process of complex formation appears to provide an increase in specificity and efficiency to the BER pathway, thereby facilitating the maintenance of genome integrity by preventing the accumulation of highly toxic repair intermediates.

Genes:
nth (KNP414_02839): Nth [K10773; EC 3.2.2.-, 4.2.99.18]
ung (KNP414_01598): Ung [K03648; EC 3.2.2.27]
KNP414_00527: A/G-specific adenine glycosylase [K03575; EC 3.2.2.31]
KNP414_05610: DNA-3-methyladenine glycosylase [K03652; EC 3.2.2.21]
mutM (KNP414_01301): MutM [K10563; EC 3.2.2.23, 4.2.99.18]
KNP414_02940: hypothetical protein [K10563; EC 3.2.2.23, 4.2.99.18]
KNP414_05286: DNA-3-methyladenine glycosylase II [K01247; EC 3.2.2.21]
KNP414_03362: 3-methyladenine DNA glycosylase [K01246; EC 3.2.2.20]
guaA2 (KNP414_06550): GuaA2 [K01246; EC 3.2.2.20]
KNP414_07795: Uracil-DNA glycosylase superfamily [K21929; EC 3.2.2.27]
exoA (KNP414_02216): ExoA [K01142; EC 3.1.11.2]
KNP414_00658: endonuclease IV [K01151; EC 3.1.21.2]
KNP414_02941: putative endonuclease IV [K01151; EC 3.1.21.2]
polA (KNP414_01300): PolA [K02335; EC 2.7.7.7]
KNP414_06404: YrvE [K07462; EC 3.1.-.-]
ligA (KNP414_00175): LigA [K01972; EC 6.5.1.2]
